319707.12 (emmamglass/ProbioticsAndWomensHealth): Retinol metabolism
Organism: Mycolicibacterium aubagnense
3 reactions and 24 genes.
The model file names no subsystems; reactions are grouped by the subsystem or pathway that their identifiers have in BiGG, VMH, KEGG or MetaCyc, so a group may be only a fragment of its pathway.
The model names genes by KEGG entries, such as laj:A0128_04240. These are probably homologs, not this organism's own genes.

- Retinol + NAD <=> Retinal + NADH + H+ in the cytosol. Retinol Dehydrogenase (EC 1.1.1.1, 1.1.1.105), encoded by laj:A0128_04240 or bpe:BP0777 or bts:Btus_1061 or myo:OEM_49560 or mhas:MHAS_03650 or mye:AB431_25995 or gom:D7316_00146 or mkm:Mkms_0513 or mjl:Mjls_1690 or lpl:lp_0082 or nfa:NFA_35620 or mdx:BTO20_35350 or efa:EF0111 or mdx:BTO20_12475 or mit:OCO_26870 or msm:MSMEG_1138 or hpel:HZS54_15060 or msa:Mycsm_01089 or ret:RHE_CH00460.
- NADP + Retinol <=> NADPH + H+ + Retinal in the cytosol. Retinol: Nadp+ Oxidoreductase (EC 1.1.1.-, 1.1.1.300), encoded by hoh:Hoch_2073 or mbd:MEBOL_000958 or ial:IALB_0056 or mbs:MRBBS_3184 or msq:BKP64_14335.
- 9-cis-Retinol + NADP <=> 9-cis-Retinal + NADPH + H+ in the cytosol. rxn11894 (EC 1.1.1.-), encoded by hoh:Hoch_2073 or mbd:MEBOL_000958 or ial:IALB_0056 or mbs:MRBBS_3184 or msq:BKP64_14335.